Serotonergic synapse - Oryctolagus cuniculus (rabbit)
KEGG pathway ocu04726
Organism: Oryctolagus cuniculus (rabbit) (Eukaryotes > Animals > Mammals > Lagomorpha)
Derived from the reference map by orthology, which does not show that the pathway is active here.
Class: Organismal Systems > Nervous system

Serotonin (5-Hydroxytryptamine, 5-HT) is a monoamine neurotransmitter that plays important roles in physiological functions such as learning and memory, emotion, sleep, pain, motor function and endocrine secretion, as well as in pathological states including abnormal mood and cognition. Once released from presynaptic axonal terminals, 5-HT binds to receptors, which have been divided into 7 subfamilies on the basis of conserved structures and signaling mechanisms. These families include the ionotropic 5-HT3 receptors and G-protein-coupled 5-HT receptors, the 5-HT1 (Gi /Go -coupled), 5-HT2(Gq-coupled), 5-HT4/6/7 (Gs-coupled) and 5-HT5 receptors. Presynaptically localized 5-HT1B receptors are thought to be the autoreceptors that suppress excess 5-HT release. 5-HT's actions are terminated by transporter- mediated reuptake into neurons, leading to catabolism by monoamine oxidase.

## Interactions and regulation (reference wiring, genes placed by orthology)
Key: -> activation, -| inhibition, => induced expression, =| repressed expression, --- binding, -+- dissociation, ..> indirect effect, -/- lost interaction, ... state change.
Calcium cation -> TRPC1
Serotonin -> HTR2A/HTR2B/HTR2C
HTR2A/HTR2B/HTR2C -> GNAQ
GNAQ -> PLCB2 group (PLCB2, PLCB4, PLCB1, PLCB3)
PLCB2 group -> D-myo-Inositol 1,4,5-trisphosphate
D-myo-Inositol 1,4,5-trisphosphate -> ITPR1/ITPR2/ITPR3
Serotonin -> HTR3A group (HTR3A, HTR3B, 100350832 [HTR3], 100358891 [HTR3]); HTR4/HTR6/HTR7; HTR1E group (HTR1E, HTR1A, HTR1D, HTR1F, HTR1B); HTR5BP/HTR5A
HTR2A/HTR2B/HTR2C -> CACNA1C group (CACNA1C, CACNA1D, CACNA1F, CACNA1S)
GNAQ -> PLA2G4B group (PLA2G4B, PLA2G4F, PLA2G4D, PLA2G4E, PLA2G4A, PLA2G4C)
HTR5BP/HTR5A -> GNAI1 group (GNAI1, GNAI3, GNAI2, GNAO1, GNB1, GNB2, GNB3, GNB4, GNB5, GNG2, GNG3, GNG4, GNG8, GNG10, GNG11, GNG14, GNG12, GNG13, GNGT1, GNGT2, 127489280 [GNB1], 108178480 [GNG5])
GNAI1 group -> PLCB2 group; KCNJ3 group (KCNJ3, KCNJ6, KCNJ9, KCNJ5)
GNAI1 group -| CACNA1A/CACNA1B; ADCY5
HTR1E group -> GNAI1 group
HTR4/HTR6/HTR7 -> GNAS/100346323 [GNAS]
GNAS/100346323 [GNAS] -> ADCY5
Diacylglycerol -> PRKCA/PRKCB/PRKCG
Calcium cation -> PRKCA/PRKCB/PRKCG
PTGS1/PTGS2 -| ADCY5 (indirect effect)
PRKCA/PRKCB/PRKCG -| CASP3
Calcium cation -> HRAS group (HRAS, KRAS, NRAS, 127489236 [KRAS]); DUSP1 (indirect effect)
DUSP1 -| MAPK1/MAPK3 (dephosphorylation)
MAPK1/MAPK3 -> PRKCA/PRKCB/PRKCG
HRAS group -> ARAF/BRAF/RAF1
ARAF/BRAF/RAF1 -> MAP2K1/127489461 [MAP2K1]
MAP2K1/127489461 [MAP2K1] -> MAPK1/MAPK3 (phosphorylation)
RAPGEF3 -> 3',5'-Cyclic AMP
3',5'-Cyclic AMP -> PRKACA/PRKACB

## Genes
TPH1 (100009100): tryptophan hydroxylase 1 [K00502; EC 1.14.16.4]
TPH2 (100344397): tryptophan hydroxylase 2 [K00502; EC 1.14.16.4]
DDC (100355492): dopa decarboxylase [K01593; EC 4.1.1.28, 4.1.1.105]
SLC18A1 (100340936): MFS transporter, DHA1 family, solute carrier family 18 (vesicular amine transporter), member A1/2 [K08155]
SLC18A2 (100351780): MFS transporter, DHA1 family, solute carrier family 18 (vesicular amine transporter), member A1/2 [K08155]
CACNA1C (100101555): calcium voltage-gated channel subunit alpha1 [K04850]
CACNA1D (100327259): calcium voltage-gated channel subunit alpha1 [K04851]
CACNA1F (100357261): calcium voltage-gated channel subunit alpha1 F [K04853]
CACNA1S (100009585): calcium voltage-gated channel subunit alpha1 S [K04857]
HTR2A (100009461): 5-hydroxytryptamine receptor 2A [K04157]
HTR2B (100343392): 5-hydroxytryptamine receptor 2B [K04157]
HTR2C (100343600): 5-hydroxytryptamine receptor 2C [K04157]
GNAQ (100340719): guanine nucleotide-binding protein G(q) subunit alpha [K04634]
PLCB2 (100348672): phospholipase [K05858; EC 3.1.4.11]
PLCB4 (100350395): phospholipase [K05858; EC 3.1.4.11]
PLCB1 (100341512): phospholipase [K05858; EC 3.1.4.11]
PLCB3 (103347536): 1-phosphatidylinositol 4,5-bisphosphate phosphodiesterase beta-3 [K05858; EC 3.1.4.11]
ITPR1 (100009505): inositol 1,4,5-trisphosphate receptor type 1 [K04958]
ITPR2 (100356806): inositol 1,4,5-trisphosphate receptor type 2 [K04959]
ITPR3 (100008939): inositol 1,4,5-trisphosphate receptor type 3 [K04960]
PRKCA (100037720): protein kinase [K02677; EC 2.7.11.13]
PRKCB (100037719): protein kinase [K19662; EC 2.7.11.13]
PRKCG (100009102): protein kinase [K19663; EC 2.7.11.13]
MAPK1 (100347345): mitogen-activated protein kinase 1 [K04371; EC 2.7.11.24]
MAPK3 (100348561): mitogen-activated protein kinase 3 [K04371; EC 2.7.11.24]
PLA2G4B (100533118): phospholipase A2 group IVB [K16342; EC 3.1.1.4]
PLA2G4F (100340517): phospholipase A2 group IVF [K16342; EC 3.1.1.4]
PLA2G4D (100340775): phospholipase A2 group IVD [K16342; EC 3.1.1.4]
PLA2G4E (100341033): phospholipase A2 group IVE [K16342; EC 3.1.1.4]
PLA2G4A (100008748): phospholipase A2 group IVA [K16342; EC 3.1.1.4]
PLA2G4C (100341237): phospholipase A2 group IVC [K16342; EC 3.1.1.4]
CYP2C (100328933): cytochrome P450-like [K07413; EC 1.14.14.1]
CYP2C14 (100328936): minor cytochrome P450 [K07413; EC 1.14.14.1]
CYP2C16 (100328938): cytochrome P450 2C16 [K07413; EC 1.14.14.1]
CYP2C30 (100328935): cytochrome P450 2C30 [K07413; EC 1.14.14.1]
CYP2C4 (100349436): cytochrome P450 2C4 [K07413; EC 1.14.14.1]
CYP2C5 (100328549): cytochrome P450 2C5 [K07413; EC 1.14.14.1]
CYP2C2 (100328924): cytochrome P450 2C2 [K07413; EC 1.14.14.1]
100345193: cytochrome P450 2C1 [K07413; EC 1.14.14.1]
CYP2C1 (100346743): cytochrome P450 2C1 [K07413; EC 1.14.14.1]
103351405: cytochrome P450 2C23-like [K07413; EC 1.14.14.1]
100346305: cytochrome P450 2C1 [K07413; EC 1.14.14.1]
100353460: cytochrome P450 2C18 [K07413; EC 1.14.14.1]
100348527: cytochrome P450 2D17 [K07414; EC 1.14.14.1]
CYP2D24 (100316858): cytochrome P450 2D/II [K07414; EC 1.14.14.1]
CYP2J2 (100301544): cytochrome P450, family 2, subfamily J, polypeptide 1 [K07418; EC 1.14.14.1, 1.14.14.73, 1.14.14.74, 1.14.14.75]
CYP4X1 (100338914): cytochrome P450 4X1 [K07428; EC 1.14.14.1]
ALOX5 (100341714): arachidonate 5-lipoxygenase [K00461; EC 1.13.11.34]
ALOX12 (100340525): arachidonate 12-lipoxygenase, 12S type [K00458; EC 1.13.11.31]
ALOX12B (100342574): arachidonate 12-lipoxygenase, 12R type [K08021; EC 1.13.11.-]
ALOX15 (100009114): arachidonate 15-lipoxygenase [K00460; EC 1.13.11.33]
ALOX15B (100342479): arachidonate 15-lipoxygenase, type [K08022; EC 1.13.11.33, 1.13.11.-]
PTGS1 (100009407): prostaglandin-endoperoxide synthase 1 [K00509; EC 1.14.99.1]
PTGS2 (100009248): prostaglandin-endoperoxide synthase 2 [K11987; EC 1.14.99.1]
HTR3A (100009570): 5-hydroxytryptamine receptor 3A [K04819]
HTR3B (100008789): 5-hydroxytryptamine receptor 3B isoform X2 [K04819]
100350832: 5-hydroxytryptamine receptor 3C-like [K04819]
100358891: LOW QUALITY PROTEIN: 5-hydroxytryptamine receptor 3C-like [K04819]
HTR4 (100338471): 5-hydroxytryptamine receptor 4 [K04160]
HTR6 (100345437): 5-hydroxytryptamine receptor 6 [K04162]
HTR7 (100009356): 5-hydroxytryptamine receptor 7 [K04163]
GNAS (100008904): GNAS complex locus [K04632]
100346323: neuroendocrine secretory protein 55-like [K04632]
ADCY5 (100009315): adenylate cyclase 5 [K08045; EC 4.6.1.1]
PRKACA (100008815): protein kinase cAMP-activated catalytic subunit alpha [K04345; EC 2.7.11.11]
PRKACB (100342212): protein kinase cAMP-activated catalytic subunit beta [K04345; EC 2.7.11.11]
KCNN2 (100342605): small conductance calcium-activated potassium channel protein 2 isoform X1 [K04943]
KCND2 (100008841): potassium voltage-gated channel subfamily D member 2 precursor [K04892]
GABRB3 (100341200): gamma-aminobutyric acid type [K05181]
GABRB1 (100340127): gamma-aminobutyric acid type [K05181]
GABRB2 (100356357): gamma-aminobutyric acid type [K05181]
RAPGEF3 (100356363): Rap guanine nucleotide exchange factor 3 [K08014]
APP (100009546): amyloid-beta precursor protein precursor [K04520]
HTR1E (100358620): 5-hydroxytryptamine receptor 1E [K04153]
HTR1A (100008780): 5-hydroxytryptamine receptor 1A [K04153]
HTR1D (100328964): 5-hydroxytryptamine receptor 1D [K04153]
HTR1F (100345520): 5-hydroxytryptamine receptor 1F [K04153]
HTR1B (100009594): 5-hydroxytryptamine receptor 1B [K04153]
HTR5BP (100328888): 5-hydroxytryptamine (serotonin) receptor 5B, pseudogene [K04161]
HTR5A (100353538): 5-hydroxytryptamine receptor 5A [K04161]
GNAI1 (100338391): G protein subunit alpha i1 [K04630]
GNAI3 (100359147): G protein subunit alpha i3 [K04630]
GNAI2 (100339066): G protein subunit alpha i2 [K04630]
GNAO1 (100342283): G protein subunit alpha o1 [K04534]
GNB1 (100337783): G protein subunit beta 1 [K04536]
127489280: guanine nucleotide-binding protein G(I)/G(S)/G(T) subunit beta-1 [K04536]
GNB2 (100356799): G protein subunit beta 2 [K04537]
GNB3 (100346625): G protein subunit beta 3 [K07825]
GNB4 (100338332): G protein subunit beta 4 [K04538]
GNB5 (100008941): G protein subunit beta 5 [K04539]
GNG2 (100352954): G protein subunit gamma 2 [K07826]
GNG3 (100348350): G protein subunit gamma 3 [K04540]
GNG4 (103350926): G protein subunit gamma 4 [K04541]
108178480: guanine nucleotide-binding protein G(I)/G(S)/G(O) subunit gamma-5 [K04542]
GNG8 (100355417): G protein subunit gamma 8 [K04544]
GNG10 (108177128): G protein subunit gamma 10 [K04545]
GNG11 (100342201): G protein subunit gamma 11 [K04546]
GNG14 (108176185): guanine nucleotide-binding protein G(I)/G(S)/G(O) subunit gamma-7 [K04347]
GNG12 (103350153): G protein subunit gamma 12 [K04347]
GNG13 (127489712): guanine nucleotide-binding protein G(I)/G(S)/G(O) subunit gamma-13 [K04547]
GNGT1 (100342450): G protein subunit gamma transducin 1 [K04548]
GNGT2 (108178552): G protein subunit gamma transducin 2 [K04549]
CASP3 (100008840): caspase 3 [K02187; EC 3.4.22.56]
DUSP1 (100340993): dual specificity phosphatase 1 [K21278; EC 3.1.3.16, 3.1.3.48]
HRAS (127486605): GTPase HRas isoform X1 [K02833]
KRAS (100347487): KRAS proto-oncogene, GTPase [K07827]
127489236: GTPase KRas-like [K07827]
NRAS (100344241): neuroblastoma RAS viral oncogene homolog [K07828]
ARAF (100340437): A-Raf proto-oncogene, serine/threonine kinase [K08845; EC 2.7.11.1]
BRAF (100351964): B-Raf proto-oncogene, serine/threonine kinase [K04365; EC 2.7.11.1]
RAF1 (100347407): Raf-1 proto-oncogene, serine/threonine kinase [K04366; EC 2.7.11.1]
MAP2K1 (100009316): mitogen-activated protein kinase kinase 1 [K04368; EC 2.7.12.2]
127489461: LOW QUALITY PROTEIN: dual specificity mitogen-activated protein kinase kinase 1-like [K04368; EC 2.7.12.2]
CACNA1A (100009265): calcium voltage-gated channel subunit alpha1 [K04344]
CACNA1B (100008979): calcium voltage-gated channel subunit alpha1 [K04849]
KCNJ3 (100009366): G protein-activated inward rectifier potassium channel 1 [K04997]
KCNJ6 (100008865): G protein-activated inward rectifier potassium channel 2 [K05000]
KCNJ9 (100345513): G protein-activated inward rectifier potassium channel 3 [K05002]
KCNJ5 (100352473): G protein-activated inward rectifier potassium channel 4 [K04999]
TRPC1 (100009352): short transient receptor potential channel 1 [K04964]
SLC6A4 (100340600): sodium-dependent serotonin transporter isoform X1 [K05037]
MAOB (100357007): monoamine oxidase [K00274; EC 1.4.3.4]
MAOA (100345623): monoamine oxidase [K00274; EC 1.4.3.4]

## Compounds on the reference map, across all species
Calcium cation; L-Tryptophan; Diacylglycerol; Arachidonate; Potassium cation; Prostaglandin H2; 3',5'-Cyclic AMP; Prostaglandin E2; Prostaglandin F2alpha; 5-Hydroxy-L-tryptophan; Prostaglandin D2; Serotonin; Leukotriene A4; D-myo-Inositol 1,4,5-trisphosphate; Sodium cation; Leukotriene B4; Leukotriene C4; Thromboxane A2; 8(R)-HPETE; 5(S)-HPETE; 5-Hydroxyindoleacetate; Prostaglandin A2; Prostaglandin B2; Prostaglandin C2; Prostaglandin G2; Prostaglandin J2; Thromboxane B2; 11-Dehydro-thromboxane B2; 12(S)-HPETE; 15(S)-HPETE; 5,6-EET; 8,9-EET; 11,12-EET; 14,15-EET; 5,6-DHET; 8,9-DHET; 11,12-DHET; 14,15-DHET; 12(R)-HPETE; 11(R)-HPETE; 9(S)-HPETE; 8(S)-HPETE

## Related pathways
Tryptophan metabolism; Arachidonic acid metabolism; Calcium signaling pathway; Synaptic vesicle cycle; Bile secretion

## References
Millan MJ et al. Signaling at G-protein-coupled serotonin receptors: recent advances and future research directions. Trends Pharmacol Sci 29:454-64 (2008) doi:10.1016/j.tips.2008.06.007
Bockaert J et al. Neuronal 5-HT metabotropic receptors: fine-tuning of their structure, signaling, and roles in synaptic modulation. Cell Tissue Res 326:553-72 (2006) doi:10.1007/s00441-006-0286-1
Raymond JR et al. Multiplicity of mechanisms of serotonin receptor signal transduction. Pharmacol Ther 92:179-212 (2001) doi:10.1016/S0163-7258(01)00169-3
Noda M et al. Multiple signal transduction pathways mediated by 5-HT receptors. Mol Neurobiol 29:31-9 (2004) doi:10.1385/MN:29:1:31
Daubert EA and Condron BG. Serotonin: a regulator of neuronal morphology and circuitry. Trends Neurosci 33:424-34 (2010) doi:10.1016/j.tins.2010.05.005
Chameau P and van Hooft JA. Serotonin 5-HT(3) receptors in the central nervous system. Cell Tissue Res 326:573-81 (2006) doi:10.1007/s00441-006-0255-8
Tournois C et al. Cross-talk between 5-hydroxytryptamine receptors in a serotonergic cell line. Involvement of arachidonic acid metabolism. J Biol Chem 273:17498-503 (1998) PMID:9651340
Iliff JJ et al. Epoxyeicosanoid signaling in CNS function and disease. Prostaglandins Other Lipid Mediat 91:68-84 (2010) doi:10.1016/j.prostaglandins.2009.06.004
Adayev T et al. The G protein-coupled 5-HT1A receptor causes suppression of caspase-3 through MAPK and protein kinase Calpha. Biochim Biophys Acta 1640:85-96 (2003) doi:10.1016/S0167-4889(03)00023-5
Albert PR and Tiberi M. Receptor signaling and structure: insights from serotonin-1 receptors. Trends Endocrinol Metab 12:453-60 (2001) doi:10.1016/S1043-2760(01)00498-2
Durham PL and Russo AF. Serotonergic repression of mitogen-activated protein kinase control of the calcitonin gene-related peptide enhancer. Mol Endocrinol 12:1002-9 (1998) PMID:9658404
Robert S et al. Regulation of the amyloid precursor protein ectodomain shedding by the 5-HT4 receptor and Epac. FEBS Lett 579:1136-42 (2005) doi:10.1016/j.febslet.2005.01.010
Lezoualc'h F and Robert SJ. The serotonin 5-HT4 receptor and the amyloid precursor protein processing. Exp Gerontol 38:159-66 (2003) doi:10.1016/S0531-5565(02)00157-2
Durham PL and Russo AF. Differential regulation of mitogen-activated protein kinase-responsive genes by the duration of a calcium signal. Mol Endocrinol 14:1570-82 (2000) doi:10.1210/mend.14.10.0529
Hagberg GB et al. Stimulation of 5-HT2A receptors on astrocytes in primary culture opens voltage-independent Ca2+ channels. Neurochem Int 32:153-62 (1998) PMID:9542727
Nestler EJ et al. Molecular neuropharmacology: A foundation for clinical neuroscience The McGraw-Hill Companies, Inc. (2001)
